One subsystem of EMBL GEMs Marichromatium purpuratum 984, a genome-scale metabolic model of Marichromatium purpuratum 984: 111 reactions and 45 genes.
The model file names no subsystems; reactions are grouped by the subsystem or pathway that their identifiers have in BiGG, VMH, KEGG or MetaCyc, so a group may be only a fragment of its pathway.

1. 3-oxoacyl-[acyl-carrier-protein] reductase (n-C4:0), EC 1.1.1.100
   Acetoacetyl-ACP + H+ + NADPH ⇌ (3R)-3-Hydroxyacyl-[acyl-carrier protein] + NADP+  (cytosol)
   Genes: WP_005223661.1 or WP_005223662.1 or WP_005223712.1 or WP_005224545.1

2. 3-hydroxyacyl-[acyl-carrier-protein] dehydratase (n-C4:0), EC 4.2.1.58
   (3R)-3-Hydroxyacyl-[acyl-carrier protein] → But-2-enoyl-[acyl-carrier protein] + H2O  (cytosol)
   Genes: WP_005220230.1 or WP_025275116.1

3. Enoyl-[acyl-carrier-protein] reductase (NADH) (n-C4:0), EC 2.3.1.-
   But-2-enoyl-[acyl-carrier protein] + H+ + NADH → Butyryl-ACP (n-C4:0ACP) + NAD+  (cytosol)
   Genes: WP_005224696.1

4. 3-oxoacyl-[acyl-carrier-protein] synthase (n-C6:0), EC 2.3.1.86
   Butyryl-ACP (n-C4:0ACP) + H+ + Malonyl-[acyl-carrier protein] → 3-Oxohexanoyl-[acyl-carrier protein] + Acyl carrier protein + CO2  (cytosol)
   Genes: WP_005223710.1 or WP_005223714.1

5. 3-oxoacyl-[acyl-carrier-protein] reductase (n-C6:0), EC 2.3.1.86
   3-Oxohexanoyl-[acyl-carrier protein] + H+ + NADPH ⇌ (R)-3-Hydroxyhexanoyl-[acyl-carrier protein] + NADP+  (cytosol)
   Genes: WP_005223661.1 or WP_005223662.1 or WP_005223712.1 or WP_005224545.1

6. 3-hydroxyacyl-[acyl-carrier-protein] dehydratase (n-C6:0), EC 4.2.1.59
   (R)-3-Hydroxyhexanoyl-[acyl-carrier protein] → H2O + Trans-Hex-2-enoyl-[acyl-carrier protein]  (cytosol)
   Genes: WP_005220230.1 or WP_025275116.1

7. Enoyl-[acyl-carrier-protein] reductase (NADH) (n-C6:0), EC 2.3.1.-
   H+ + NADH + Trans-Hex-2-enoyl-[acyl-carrier protein] → Hexanoyl-ACP (n-C6:0ACP) + NAD+  (cytosol)
   Genes: WP_005224696.1

8. 3-oxoacyl-[acyl-carrier-protein] synthase (n-C8:0), EC 2.3.1.86
   H+ + Hexanoyl-ACP (n-C6:0ACP) + Malonyl-[acyl-carrier protein] → 3-Oxooctanoyl-[acyl-carrier protein] + Acyl carrier protein + CO2  (cytosol)
   Genes: WP_005223710.1 or WP_005223714.1

9. 3-oxoacyl-[acyl-carrier-protein] reductase (n-C8:0), EC 2.3.1.86
   3-Oxooctanoyl-[acyl-carrier protein] + H+ + NADPH ⇌ (R)-3-Hydroxyoctanoyl-[acyl-carrier protein] + NADP+  (cytosol)
   Genes: WP_005223661.1 or WP_005223662.1 or WP_005223712.1 or WP_005224545.1

10. 3-hydroxyacyl-[acyl-carrier-protein] dehydratase (n-C8:0), EC 4.2.1.59
   (R)-3-Hydroxyoctanoyl-[acyl-carrier protein] → H2O + Trans-Oct-2-enoyl-[acyl-carrier protein]  (cytosol)
   Genes: WP_005220230.1 or WP_025275116.1

11. Enoyl-[acyl-carrier-protein] reductase (NADH) (n-C8:0), EC 2.3.1.-
   H+ + NADH + Trans-Oct-2-enoyl-[acyl-carrier protein] → NAD+ + Octanoyl-ACP (n-C8:0ACP)  (cytosol)
   Genes: WP_005224696.1

12. 3-oxoacyl-[acyl-carrier-protein] synthase (n-C10:0), EC 2.3.1.86
   H+ + Malonyl-[acyl-carrier protein] + Octanoyl-ACP (n-C8:0ACP) → 3-Oxodecanoyl-[acyl-carrier protein] + Acyl carrier protein + CO2  (cytosol)
   Genes: WP_005223710.1 or WP_005223714.1

13. 3-oxoacyl-[acyl-carrier-protein] reductase (n-C10:0), EC 2.3.1.86
   3-Oxodecanoyl-[acyl-carrier protein] + H+ + NADPH ⇌ (R)-3-Hydroxydecanoyl-[acyl-carrier protein] + NADP+  (cytosol)
   Genes: WP_005223661.1 or WP_005223662.1 or WP_005223712.1 or WP_005224545.1

14. 3-hydroxyacyl-[acyl-carrier-protein] dehydratase (n-C10:0), EC 4.2.1.59
   (R)-3-Hydroxydecanoyl-[acyl-carrier protein] → H2O + Trans-Dec-2-enoyl-[acyl-carrier protein]  (cytosol)
   Genes: WP_005220230.1 or WP_025275116.1

15. Enoyl-[acyl-carrier-protein] reductase (NADH) (n-C10:0), EC 2.3.1.-
   H+ + NADH + Trans-Dec-2-enoyl-[acyl-carrier protein] → Decanoyl-ACP (n-C10:0ACP) + NAD+  (cytosol)
   Genes: WP_005224696.1

16. 3-oxoacyl-[acyl-carrier-protein] synthase (n-C12:0), EC 2.3.1.86
   Decanoyl-ACP (n-C10:0ACP) + H+ + Malonyl-[acyl-carrier protein] → 3-Oxododecanoyl-[acyl-carrier protein] + Acyl carrier protein + CO2  (cytosol)
   Genes: WP_005223710.1 or WP_005223714.1

17. 3-oxoacyl-[acyl-carrier-protein] reductase (n-C12:0), EC 2.3.1.86
   3-Oxododecanoyl-[acyl-carrier protein] + H+ + NADPH ⇌ (R)-3-Hydroxydodecanoyl-[acyl-carrier protein] + NADP+  (cytosol)
   Genes: WP_005223661.1 or WP_005223662.1 or WP_005223712.1 or WP_005224545.1

18. 3-hydroxyacyl-[acyl-carrier-protein] dehydratase (n-C12:0), EC 4.2.1.59
   (R)-3-Hydroxydodecanoyl-[acyl-carrier protein] → H2O + Trans-Dodec-2-enoyl-[acyl-carrier protein]  (cytosol)
   Genes: WP_005220230.1 or WP_025275116.1

19. Enoyl-[acyl-carrier-protein] reductase (NADH) (n-C12:0), EC 2.3.1.-
   H+ + NADH + Trans-Dodec-2-enoyl-[acyl-carrier protein] → Dodecanoyl-ACP (n-C12:0ACP) + NAD+  (cytosol)
   Genes: WP_005224696.1

20. 3-oxoacyl-[acyl-carrier-protein] synthase (n-C14:0), EC 2.3.1.86
   Dodecanoyl-ACP (n-C12:0ACP) + H+ + Malonyl-[acyl-carrier protein] → 3-Oxotetradecanoyl-[acyl-carrier protein] + Acyl carrier protein + CO2  (cytosol)
   Genes: WP_005223710.1 or WP_005223714.1

21. 3-oxoacyl-[acyl-carrier-protein] reductase (n-C14:0), EC 2.3.1.86
   3-Oxotetradecanoyl-[acyl-carrier protein] + H+ + NADPH ⇌ (R)-3-Hydroxytetradecanoyl-[acyl-carrier protein] + NADP+  (cytosol)
   Genes: WP_005223661.1 or WP_005223662.1 or WP_005223712.1 or WP_005224545.1

22. 3-hydroxyacyl-[acyl-carrier-protein] dehydratase (n-C14:0), EC 4.2.1.59
   (R)-3-Hydroxytetradecanoyl-[acyl-carrier protein] → H2O + Trans-Tetradec-2-enoyl-[acyl-carrier protein]  (cytosol)
   Genes: WP_005220230.1 or WP_025275116.1

23. Enoyl-[acyl-carrier-protein] reductase (NADH) (n-C14:0), EC 2.3.1.-
   H+ + NADH + Trans-Tetradec-2-enoyl-[acyl-carrier protein] → Myristoyl-ACP (n-C14:0ACP) + NAD+  (cytosol)
   Genes: WP_005224696.1

24. 3-oxoacyl-[acyl-carrier-protein] synthase (n-C16:0), EC 2.3.1.86
   H+ + Malonyl-[acyl-carrier protein] + Myristoyl-ACP (n-C14:0ACP) → 3-Oxohexadecanoyl-[acyl-carrier protein] + Acyl carrier protein + CO2  (cytosol)
   Genes: WP_005223710.1 or WP_005223714.1

25. 3-oxoacyl-[acyl-carrier-protein] reductase (n-C16:0), EC 2.3.1.86
   3-Oxohexadecanoyl-[acyl-carrier protein] + H+ + NADPH ⇌ R-3-hydroxypalmitoyl-[acyl-carrier protein] + NADP+  (cytosol)
   Genes: WP_005223661.1 or WP_005223662.1 or WP_005223712.1 or WP_005224545.1

26. 3-hydroxyacyl-[acyl-carrier-protein] dehydratase (n-C16:0), EC 4.2.1.59
   R-3-hydroxypalmitoyl-[acyl-carrier protein] → H2O + Trans-Hexadec-2-enoyl-[acyl-carrier protein]  (cytosol)
   Genes: WP_005220230.1 or WP_025275116.1

27. Enoyl-[acyl-carrier-protein] reductase (NADH) (n-C16:0), EC 1.3.1.9
   H+ + NADH + Trans-Hexadec-2-enoyl-[acyl-carrier protein] → NAD+ + Palmitoyl-ACP (n-C16:0ACP)  (cytosol)
   Genes: WP_005224696.1

28. 3-oxoacyl-[acyl-carrier-protein] synthase (n-C18:0), EC 2.3.1.41
   H+ + Malonyl-[acyl-carrier protein] + Palmitoyl-ACP (n-C16:0ACP) → 3-Oxooctadecanoyl-[acyl-carrier protein] + Acyl carrier protein + CO2  (cytosol)
   Genes: WP_005223710.1 or WP_005223714.1

29. 3-oxoacyl-[acyl-carrier-protein] reductase (n-C18:0), EC 1.1.1.100
   3-Oxooctadecanoyl-[acyl-carrier protein] + H+ + NADPH ⇌ (R)-3-Hydroxyoctadecanoyl-[acyl-carrier protein] + NADP+  (cytosol)
   Genes: WP_005223661.1 or WP_005223662.1 or WP_005223712.1 or WP_005224545.1

30. 3-hydroxyacyl-[acyl-carrier-protein] dehydratase (n-C18:0), EC 4.2.1.61
   (R)-3-Hydroxyoctadecanoyl-[acyl-carrier protein] → H2O + Trans-octadec-2-enoyl-[acyl-carrier protein]  (cytosol)
   Genes: WP_005220230.1 or WP_025275116.1

31. Enoyl-[acyl-carrier-protein] reductase (NADH) (n-C18:0), EC 1.3.1.9
   H+ + NADH + Trans-octadec-2-enoyl-[acyl-carrier protein] → NAD+ + Octadecanoyl-ACP (n-C18:0ACP)  (cytosol)
   Genes: WP_005224696.1

32. Enoyl-[acyl-carrier-protein] reductase (NADPH) (n-C18:0), EC 1.3.1.10
   H+ + NADPH + Trans-octadec-2-enoyl-[acyl-carrier protein] → NADP+ + Octadecanoyl-ACP (n-C18:0ACP)  (cytosol)
   Genes: WP_005224696.1

33. Acyl-[acyl-carrier-protein] synthetase (n-C14:0), EC 6.2.1.20
   Acyl carrier protein + ATP + Tetradecanoate (n-C14:0) → AMP + Myristoyl-ACP (n-C14:0ACP) + Diphosphate  (cytosol)
   Genes: WP_005223067.1

34. Acyl-[acyl-carrier-protein] synthetase  (n-C14:1), EC 6.2.1.20
   Acyl carrier protein + ATP + Tetradecenoate (n-C14:1) → AMP + Diphosphate + Cis-tetradec-7-enoyl-[acyl-carrier protein] (n-C14:1)  (cytosol)
   Genes: WP_005223067.1

35. 3-oxoacyl-[acyl-carrier-protein] synthase (n-C16:1), EC 2.3.1.41
   H+ + Malonyl-[acyl-carrier protein] + Cis-tetradec-7-enoyl-[acyl-carrier protein] (n-C14:1) → 3-oxo-cis-palm-9-eoyl-[acyl-carrier protein] + Acyl carrier protein + CO2  (cytosol)
   Genes: WP_005223710.1 or WP_005223714.1

36. 3-oxoacyl-[acyl-carrier-protein] reductase (n-C16:1), EC 1.1.1.100
   3-oxo-cis-palm-9-eoyl-[acyl-carrier protein] + H+ + NADPH → (R)-3-hydroxy-cis-palm-9-eoyl-[acyl-carrier protein] + NADP+  (cytosol)
   Genes: WP_005223661.1 or WP_005223662.1 or WP_005223712.1 or WP_005224545.1

37. 3-hydroxyacyl-[acyl-carrier-protein] dehydratase (n-C16:1), EC 4.2.1.61
   (R)-3-hydroxy-cis-palm-9-eoyl-[acyl-carrier protein] → H2O + Trans-3-cis-9-palmitoleoyl-[acyl-carrier protein]  (cytosol)
   Genes: WP_005220230.1 or WP_025275116.1

38. Enoyl-[acyl-carrier-protein] reductase (NADH) (n-C16:1), EC 1.3.1.9
   H+ + NADH + Trans-3-cis-9-palmitoleoyl-[acyl-carrier protein] → Cis-hexadec-9-enoyl-[acyl-carrier protein] (n-C16:1) + NAD+  (cytosol)
   Genes: WP_005224696.1

39. 3-oxoacyl-[acyl-carrier-protein] synthase (n-C18:1), EC 2.3.1.179
   H+ + Cis-hexadec-9-enoyl-[acyl-carrier protein] (n-C16:1) + Malonyl-[acyl-carrier protein] → 3-oxo-cis-vacc-11-enoyl-[acyl-carrier protein] + Acyl carrier protein + CO2  (cytosol)
   Genes: WP_005223710.1 or WP_005223714.1

40. 3-oxoacyl-[acyl-carrier-protein] reductase (n-C18:1), EC 1.1.1.100
   3-oxo-cis-vacc-11-enoyl-[acyl-carrier protein] + H+ + NADPH → (R)-3-hydroxy-cis-vacc-11-enoyl-[acyl-carrier protein] + NADP+  (cytosol)
   Genes: WP_005223661.1 or WP_005223662.1 or WP_005223712.1 or WP_005224545.1

41. 3-hydroxyacyl-[acyl-carrier-protein] dehydratase (n-C18:1), EC 4.2.1.61
   (R)-3-hydroxy-cis-vacc-11-enoyl-[acyl-carrier protein] → H2O + Trans-3-cis-11-vacceoyl-[acyl-carrier protein]  (cytosol)
   Genes: WP_005220230.1 or WP_025275116.1

42. Enoyl-[acyl-carrier-protein] reductase (NADH) (n-C18:1), EC 1.3.1.9
   H+ + NADH + Trans-3-cis-11-vacceoyl-[acyl-carrier protein] → NAD+ + Cis-octadec-11-enoyl-[acyl-carrier protein] (n-C18:1)  (cytosol)
   Genes: WP_005224696.1

43. Enoyl-[acyl-carrier-protein] reductase (NADPH) (n-C18:1), EC 1.3.1.10
   H+ + NADPH + Trans-3-cis-11-vacceoyl-[acyl-carrier protein] → NADP+ + Cis-octadec-11-enoyl-[acyl-carrier protein] (n-C18:1)  (cytosol)
   Genes: WP_005224696.1

44. Acyl-[acyl-carrier-protein] synthetase  (n-C16:0), EC 6.2.1.20
   Acyl carrier protein + ATP + Hexadecanoate (n-C16:0) → AMP + Palmitoyl-ACP (n-C16:0ACP) + Diphosphate  (cytosol)
   Genes: WP_005223067.1

45. Acyl-[acyl-carrier-protein] synthetase  (n-C16:1)
   Acyl carrier protein + ATP + Hexadecenoate (n-C16:1) → AMP + Cis-hexadec-9-enoyl-[acyl-carrier protein] (n-C16:1) + Diphosphate  (cytosol)
   Genes: WP_005223067.1

46. Acyl-[acyl-carrier-protein] synthetase  (n-C18:1)
   Acyl carrier protein + ATP + Octadecenoate (n-C18:1) → AMP + Cis-octadec-11-enoyl-[acyl-carrier protein] (n-C18:1) + Diphosphate  (cytosol)
   Genes: WP_005223067.1

47. Acyl-[acyl-carrier-protein] synthetase  (n-C18:0), EC 6.2.1.20
   Acyl carrier protein + ATP + Octadecanoate (n-C18:0) → AMP + Octadecanoyl-ACP (n-C18:0ACP) + Diphosphate  (cytosol)
   Genes: WP_005223067.1

48. Acyl-[acyl-carrier-protein] synthetase  (n-C12:0), EC 6.2.1.
   Acyl carrier protein + ATP + Dodecanoate (n-C12:0) → AMP + Dodecanoyl-ACP (n-C12:0ACP) + Diphosphate  (cytosol)
   Genes: WP_005223067.1

49. Acyl-[acyl-carrier-protein] synthetase  (n-C10:0), EC 6.2.1.20
   Acyl carrier protein + ATP + Decanoate (n-C10:0) → AMP + Decanoyl-ACP (n-C10:0ACP) + Diphosphate  (cytosol)
   Genes: WP_005223067.1

50. Fatty-acyl-ACP hydrolase, EC 3.1.2.21
   Decanoyl-ACP (n-C10:0ACP) + H2O → Acyl carrier protein + Decanoate (n-C10:0) + H+  (cytosol)

51. Acyl-[acyl-carrier-protein] synthetase  (n-C8:0), EC 6.2.1.
   Acyl carrier protein + ATP + Octanoate (n-C8:0) → AMP + Octanoyl-ACP (n-C8:0ACP) + Diphosphate  (cytosol)
   Genes: WP_005223067.1

52. Fatty-acyl-ACP hydrolase, EC 3.1.2.21
   H2O + Octanoyl-ACP (n-C8:0ACP) → Acyl carrier protein + H+ + Octanoate (n-C8:0)  (cytosol)

53. Enoyl-[acyl-carrier-protein] reductase (NADPH) (n-C16:1), EC 1.3.1.10
   H+ + NADPH + Trans-3-cis-9-palmitoleoyl-[acyl-carrier protein] → Cis-hexadec-9-enoyl-[acyl-carrier protein] (n-C16:1) + NADP+  (cytosol)
   Genes: WP_005224696.1

54. Enoyl-[acyl-carrier-protein] reductase (NADPH) (n-C16:0), EC 1.3.1.10
   H+ + NADPH + Trans-Hexadec-2-enoyl-[acyl-carrier protein] → NADP+ + Palmitoyl-ACP (n-C16:0ACP)  (cytosol)
   Genes: WP_005224696.1

55. Enoyl-[acyl-carrier-protein] reductase (NADPH) (n-C14:0), EC 2.3.1.86
   H+ + NADPH + Trans-Tetradec-2-enoyl-[acyl-carrier protein] → Myristoyl-ACP (n-C14:0ACP) + NADP+  (cytosol)
   Genes: WP_005224696.1

56. Enoyl-[acyl-carrier-protein] reductase (NADPH) (n-C12:0), EC 2.3.1.86
   H+ + NADPH + Trans-Dodec-2-enoyl-[acyl-carrier protein] → Dodecanoyl-ACP (n-C12:0ACP) + NADP+  (cytosol)
   Genes: WP_005224696.1

57. Enoyl-[acyl-carrier-protein] reductase (NADPH) (n-C10:0), EC 2.3.1.86
   H+ + NADPH + Trans-Dec-2-enoyl-[acyl-carrier protein] → Decanoyl-ACP (n-C10:0ACP) + NADP+  (cytosol)
   Genes: WP_005224696.1

58. Trans-2-decenoyl-ACP isomerase
   Trans-Dec-2-enoyl-[acyl-carrier protein] ⇌ Cis-dec-3-enoyl-[acyl-carrier protein] (n-C10:1)  (cytosol)
   Genes: WP_005220230.1

59. 3-oxoacyl-[acyl-carrier-protein] synthase (n-C12:1), EC 2.3.1.41
   Cis-dec-3-enoyl-[acyl-carrier protein] (n-C10:1) + H+ + Malonyl-[acyl-carrier protein] → 3-oxo-cis-dodec-5-enoyl-[acyl-carrier protein] + Acyl carrier protein + CO2  (cytosol)
   Genes: WP_005223710.1 or WP_005223714.1

60. 3-oxoacyl-[acyl-carrier-protein] reductase (n-C12:1), EC 1.1.1.100
   3-oxo-cis-dodec-5-enoyl-[acyl-carrier protein] + H+ + NADPH → (R)-3-hydroxy-cis-dodec-5-enoyl-[acyl-carrier protein] + NADP+  (cytosol)
   Genes: WP_005223661.1 or WP_005223662.1 or WP_005223712.1 or WP_005224545.1

61. 3-hydroxyacyl-[acyl-carrier-protein] dehydratase (n-C12:1), EC 4.2.1.61
   (R)-3-hydroxy-cis-dodec-5-enoyl-[acyl-carrier protein] → H2O + Trans-3-cis-5-dodecenoyl-[acyl-carrier protein]  (cytosol)
   Genes: WP_005220230.1 or WP_025275116.1

62. Enoyl-[acyl-carrier-protein] reductase (NADH) (n-C12:1), EC 1.3.1.9
   H+ + NADH + Trans-3-cis-5-dodecenoyl-[acyl-carrier protein] → Cis-dodec-5-enoyl-[acyl-carrier protein] (n-C12:1) + NAD+  (cytosol)
   Genes: WP_005224696.1

63. 3-oxoacyl-[acyl-carrier-protein] synthase (n-C14:1), EC 2.3.1.41
   Cis-dodec-5-enoyl-[acyl-carrier protein] (n-C12:1) + H+ + Malonyl-[acyl-carrier protein] → 3-oxo-cis-myristol-7-eoyl-[acyl-carrier protein] + Acyl carrier protein + CO2  (cytosol)
   Genes: WP_005223710.1 or WP_005223714.1

64. 3-oxoacyl-[acyl-carrier-protein] reductase (n-C14:1), EC 1.1.1.100
   3-oxo-cis-myristol-7-eoyl-[acyl-carrier protein] + H+ + NADPH → (R)-3-hydroxy-cis-myristol-7-eoyl-[acyl-carrier protein] + NADP+  (cytosol)
   Genes: WP_005223661.1 or WP_005223662.1 or WP_005223712.1 or WP_005224545.1

65. 3-hydroxyacyl-[acyl-carrier-protein] dehydratase (n-C14:1), EC 4.2.1.61
   (R)-3-hydroxy-cis-myristol-7-eoyl-[acyl-carrier protein] → H2O + Trans-3-cis-7-myristoleoyl-[acyl-carrier protein]  (cytosol)
   Genes: WP_005220230.1 or WP_025275116.1

66. Enoyl-[acyl-carrier-protein] reductase (NADH) (n-C14:1), EC 1.3.1.9
   H+ + NADH + Trans-3-cis-7-myristoleoyl-[acyl-carrier protein] → NAD+ + Cis-tetradec-7-enoyl-[acyl-carrier protein] (n-C14:1)  (cytosol)
   Genes: WP_005224696.1

67. Enoyl-[acyl-carrier-protein] reductase (NADPH) (n-C14:1), EC 1.3.1.10
   H+ + NADPH + Trans-3-cis-7-myristoleoyl-[acyl-carrier protein] → NADP+ + Cis-tetradec-7-enoyl-[acyl-carrier protein] (n-C14:1)  (cytosol)
   Genes: WP_005224696.1

68. Enoyl-[acyl-carrier-protein] reductase (NADPH) (n-C12:1), EC 1.3.1.10
   H+ + NADPH + Trans-3-cis-5-dodecenoyl-[acyl-carrier protein] → Cis-dodec-5-enoyl-[acyl-carrier protein] (n-C12:1) + NADP+  (cytosol)
   Genes: WP_005224696.1

69. Enoyl-[acyl-carrier-protein] reductase (NADPH) (n-C8:0), EC 2.3.1.86
   H+ + NADPH + Trans-Oct-2-enoyl-[acyl-carrier protein] → NADP+ + Octanoyl-ACP (n-C8:0ACP)  (cytosol)
   Genes: WP_005224696.1

70. Enoyl-[acyl-carrier-protein] reductase (NADPH) (n-C6:0), EC 2.3.1.86
   H+ + NADPH + Trans-Hex-2-enoyl-[acyl-carrier protein] → Hexanoyl-ACP (n-C6:0ACP) + NADP+  (cytosol)
   Genes: WP_005224696.1

71. Enoyl-[acyl-carrier-protein] reductase (NADPH) (n-C4:0), EC 2.3.1.86
   But-2-enoyl-[acyl-carrier protein] + H+ + NADPH → Butyryl-ACP (n-C4:0ACP) + NADP+  (cytosol)
   Genes: WP_005224696.1

72. D-alanine-D-alanine ligase (reversible), EC 6.3.2.4
   2 D-Alanine + ATP ⇌ ADP + D-Alanyl-D-alanine + H+ + Phosphate  (cytosol)
   Genes: WP_005221102.1

73. UDP-N-acetylmuramoyl-L-alanyl-D-glutamyl-meso-2,6-diaminopimeloyl-D-alanyl-D-alanine synthetase, EC 6.3.2.10
   D-Alanyl-D-alanine + ATP + UDP-N-acetylmuramoyl-L-alanyl-D-gamma-glutamyl-meso-2,6-diaminopimelate → ADP + H+ + Phosphate + UDP-N-acetylmuramoyl-L-alanyl-D-glutamyl-meso-2,6-diaminopimeloyl-D-alanyl-D-alanine  (cytosol)
   Genes: WP_005220891.1 or WP_005221090.1

74. Phospho-N-acetylmuramoyl-pentapeptide-transferase (meso-2,6-diaminopimelate), EC 2.7.8.13
   Undecaprenyl phosphate + UDP-N-acetylmuramoyl-L-alanyl-D-glutamyl-meso-2,6-diaminopimeloyl-D-alanyl-D-alanine → Undecaprenyl-diphospho-N-acetylmuramoyl-L-alanyl-D-glutamyl-meso-2,6-diaminopimeloyl-D-alanyl-D-alanine + UMP  (cytosol)
   Genes: WP_005221092.1

75. UDP-N-acetylglucosamine-N-acetylmuramyl-(pentapeptide)pyrophosphoryl-undecaprenol N-acetylglucosamine transferase, EC 2.4.1.227
   UDP-N-acetyl-D-glucosamine + Undecaprenyl-diphospho-N-acetylmuramoyl-L-alanyl-D-glutamyl-meso-2,6-diaminopimeloyl-D-alanyl-D-alanine → H+ + Undecaprenyl-diphospho-N-acetylmuramoyl-(N-acetylglucosamine)-L-ala-D-glu-meso-2,6-diaminopimeloyl-D-ala-D-ala + UDP  (cytosol)
   Genes: WP_005221097.1

76. Fatty-acid-CoA ligase (decanoate transport via vectoral Co-A coupling)
   ATP [cytosol] + CoA [cytosol] + Decanoate (n-C10:0) [periplasm] + H+ [periplasm] → AMP [cytosol] + Decanoyl-CoA (n-C10:0CoA) [cytosol] + H+ [cytosol] + Diphosphate [cytosol]
   Genes: WP_005223906.1 or WP_005224231.1 or WP_005224233.1

77. Fatty-acid-CoA ligase (dodecanoate transport via vectoral Co-A coupling)
   ATP [cytosol] + CoA [cytosol] + Dodecanoate (n-C12:0) [periplasm] + H+ [periplasm] → AMP [cytosol] + Dodecanoyl-CoA (n-C12:0CoA) [cytosol] + H+ [cytosol] + Diphosphate [cytosol]
   Genes: WP_005223906.1 or WP_005224231.1 or WP_005224233.1

78. Fatty-acid-CoA ligase (tetradecanoate transport via vectoral Co-A coupling)
   ATP [cytosol] + CoA [cytosol] + H+ [periplasm] + Tetradecanoate (n-C14:0) [periplasm] → AMP [cytosol] + H+ [cytosol] + Diphosphate [cytosol] + Tetradecanoyl-CoA (n-C14:0CoA) [cytosol]
   Genes: WP_005223906.1 or WP_005224231.1 or WP_005224233.1

79. Fatty-acid-CoA thioesterase (tetradecanoate), EC 3.1.2.2
   H2O + Tetradecanoyl-CoA (n-C14:0CoA) → CoA + H+ + Tetradecanoate (n-C14:0)  (cytosol)
   Genes: WP_005223702.1

80. Fatty-acid-CoA ligase (tetradecenoate transport via vectoral Co-A coupling)
   ATP [cytosol] + CoA [cytosol] + H+ [periplasm] + Tetradecenoate (n-C14:1) [periplasm] → AMP [cytosol] + H+ [cytosol] + Diphosphate [cytosol] + Tetradecenoyl-CoA (n-C14:1CoA) [cytosol]
   Genes: WP_005223906.1 or WP_005224231.1 or WP_005224233.1

81. Fatty-acid-CoA ligase (hexadecanoate transport via vectoral Co-A coupling)
   ATP [cytosol] + CoA [cytosol] + H+ [periplasm] + Hexadecanoate (n-C16:0) [periplasm] → AMP [cytosol] + H+ [cytosol] + Palmitoyl-CoA (n-C16:0CoA) [cytosol] + Diphosphate [cytosol]
   Genes: WP_005223906.1 or WP_005224231.1 or WP_005224233.1

82. Fatty-acid-CoA thioesterase (hexadecanoate), EC 3.1.2.22
   H2O + Palmitoyl-CoA (n-C16:0CoA) → CoA + H+ + Hexadecanoate (n-C16:0)  (cytosol)
   Genes: WP_005223702.1

83. Fatty-acid-CoA ligase (hexadecenoate transport via vectoral Co-A coupling)
   ATP [cytosol] + CoA [cytosol] + H+ [periplasm] + Hexadecenoate (n-C16:1) [periplasm] → AMP [cytosol] + H+ [cytosol] + Hexadecenoyl-CoA (n-C16:1CoA) [cytosol] + Diphosphate [cytosol]
   Genes: WP_005223906.1 or WP_005224231.1 or WP_005224233.1

84. Fatty-acid-CoA thioesterase (hexadecenoate)
   H2O + Hexadecenoyl-CoA (n-C16:1CoA) → CoA + H+ + Hexadecenoate (n-C16:1)  (cytosol)
   Genes: WP_005223702.1

85. Fatty-acid-CoA ligase (octadecanoate transport via vectoral Co-A coupling)
   ATP [cytosol] + CoA [cytosol] + H+ [periplasm] + Octadecanoate (n-C18:0) [periplasm] → AMP [cytosol] + H+ [cytosol] + Diphosphate [cytosol] + Stearoyl-CoA (n-C18:0CoA) [cytosol]
   Genes: WP_005223906.1 or WP_005224231.1 or WP_005224233.1

86. Fatty-acid-CoA ligase (octadecenoate transport via vectoral Co-A coupling)
   ATP [cytosol] + CoA [cytosol] + H+ [periplasm] + Octadecenoate (n-C18:1) [periplasm] → AMP [cytosol] + H+ [cytosol] + Octadecenoyl-CoA (n-C18:1CoA) [cytosol] + Diphosphate [cytosol]
   Genes: WP_005223906.1 or WP_005224231.1 or WP_005224233.1

87. Fatty-acid-CoA thioesterase (octadecenoate)
   H2O + Octadecenoyl-CoA (n-C18:1CoA) → CoA + H+ + Octadecenoate (n-C18:1)  (cytosol)

88. Fatty-acid-CoA ligase (hexanoate transport via vectoral Co-A coupling)
   ATP [cytosol] + CoA [cytosol] + H+ [periplasm] + Hexanoate (n-C6:0) [periplasm] → AMP [cytosol] + H+ [cytosol] + Hexanoyl-CoA (n-C6:0CoA) [cytosol] + Diphosphate [cytosol]
   Genes: WP_005223906.1 or WP_005224231.1 or WP_005224233.1

89. Fatty-acid-CoA ligase (octanoate transport via vectoral Co-A coupling)
   ATP [cytosol] + CoA [cytosol] + H+ [periplasm] + Octanoate (n-C8:0) [periplasm] → AMP [cytosol] + H+ [cytosol] + Octanoyl-CoA (n-C8:0CoA) [cytosol] + Diphosphate [cytosol]
   Genes: WP_005223906.1 or WP_005224231.1 or WP_005224233.1

90. Fatty-acid-CoA thioesterase (octanoate)
   H2O + Octanoyl-CoA (n-C8:0CoA) → CoA + H+ + Octanoate (n-C8:0)  (cytosol)

91. Glucosamine-1-phosphate N-acetyltransferase, EC 2.3.1.157
   Acetyl-CoA + D-Glucosamine 1-phosphate → N-Acetyl-D-glucosamine 1-phosphate + CoA + H+  (cytosol)
   Genes: WP_005222020.1

92. UDP-N-acetylglucosamine diphosphorylase, EC 2.7.7.23
   N-Acetyl-D-glucosamine 1-phosphate + H+ + UTP → Diphosphate + UDP-N-acetyl-D-glucosamine  (cytosol)
   Genes: WP_005222020.1

93. UDP-N-acetylglucosamine 1-carboxyvinyltransferase, EC 2.5.1.7
   Phosphoenolpyruvate + UDP-N-acetyl-D-glucosamine → Phosphate + UDP-N-acetyl-3-O-(1-carboxyvinyl)-D-glucosamine  (cytosol)
   Genes: WP_025275061.1

94. UDP-N-acetylenolpyruvoylglucosamine reductase, EC 1.3.1.98
   H+ + NADPH + UDP-N-acetyl-3-O-(1-carboxyvinyl)-D-glucosamine → NADP+ + UDP-N-acetylmuramate  (cytosol)
   Genes: WP_005221100.1

95. UDP-N-acetylmuramoyl-L-alanine synthetase, EC 6.3.2.8
   L-Alanine + ATP + UDP-N-acetylmuramate → ADP + H+ + Phosphate + UDP-N-acetylmuramoyl-L-alanine  (cytosol)
   Genes: WP_005221099.1

96. UDP-N-acetylmuramoyl-L-alanyl-D-glutamate synthetase, EC 6.3.2.9
   ATP + D-Glutamate + UDP-N-acetylmuramoyl-L-alanine → ADP + H+ + Phosphate + UDP-N-acetylmuramoyl-L-alanyl-D-glutamate  (cytosol)
   Genes: WP_005221094.1

97. UDP-N-acetylmuramoyl-L-alanyl-D-glutamyl-meso-2,6-diaminopimelate synthetase, EC 6.3.2.13
   Meso-2,6-Diaminoheptanedioate + ATP + UDP-N-acetylmuramoyl-L-alanyl-D-glutamate → ADP + H+ + Phosphate + UDP-N-acetylmuramoyl-L-alanyl-D-gamma-glutamyl-meso-2,6-diaminopimelate  (cytosol)
   Genes: WP_005221088.1

98. Glucose-1-phosphate thymidylyltransferase, EC 2.7.7.24
   DTTP + D-Glucose 1-phosphate + H+ → DTDPglucose + Diphosphate  (cytosol)
   Genes: WP_005221854.1 or WP_005224832.1 or WP_005225011.1

99. DTDPglucose 4,6-dehydratase, EC 4.2.1.46
   DTDPglucose → DTDP-4-dehydro-6-deoxy-D-glucose + H2O  (cytosol)
   Genes: WP_005223914.1 or WP_005224836.1 or WP_005224920.1 or WP_005225012.1

100. DTDP-4-dehydrorhamnose 3,5-epimerase, EC 5.1.3.13
   DTDP-4-dehydro-6-deoxy-D-glucose → DTDP-4-dehydro-6-deoxy-L-mannose  (cytosol)
   Genes: WP_005224834.1 or WP_025275317.1

101. DTDP-4-dehydrorhamnose reductase, EC 1.1.1.133
   DTDP-4-dehydro-6-deoxy-L-mannose + H+ + NADPH → DTDP-L-rhamnose + NADP+  (cytosol)
   Genes: WP_005225009.1

102. UTP-glucose-1-phosphate uridylyltransferase (irreversible), EC 2.7.7.9
   D-Glucose 1-phosphate + H+ + UTP → Diphosphate + UDPglucose  (cytosol)
   Genes: WP_005224022.1

103. UDPglucose 6-dehydrogenase, EC 1.1.1.22
   H2O + 2 NAD+ + UDPglucose → 3 H+ + 2 NADH + UDP-D-glucuronate  (cytosol)
   Genes: WP_005224656.1

104. Glutamine-fructose-6-phosphate transaminase, EC 2.6.1.16
   D-Fructose 6-phosphate + L-Glutamine → D-Glucosamine 6-phosphate + L-Glutamate  (cytosol)
   Genes: WP_005222022.1

105. Phosphoglucosamine mutase, EC 5.4.2.10
   D-Glucosamine 1-phosphate ⇌ D-Glucosamine 6-phosphate  (cytosol)
   Genes: WP_005223632.1

106. Glutamate racemase, EC 5.1.1.3
   D-Glutamate ⇌ L-Glutamate  (cytosol)
   Genes: WP_005222580.1

107. Myo-inositol 1-phosphatase, EC 3.1.3.25
   H2O + 1D-myo-Inositol 1-phosphate → Myo-Inositol + Phosphate  (cytosol)
   Genes: WP_005221326.1

108. Undecaprenyl-diphosphatase
   H2O + Undecaprenyl diphosphate → H+ + Phosphate + Undecaprenyl phosphate  (cytosol)
   Genes: WP_025275238.1

109. Undecaprenyl phosphate 4-amino-4-deoxy L-arabinose synthase
   Undecaprenyl phosphate + Uridine 5''-diphospho-{beta}-4-deoxy-4-amino-L-arabinose → Undecaprenyl phosphate-4-amino-4-deoxy-L-arabinose + UDP  (cytosol)
   Genes: WP_005223191.1

110. GDP-mannose phyrophosphatase, EC 3.6.1.21
   GDP-D-mannose + H2O → GMP + 2 H+ + D-Mannose 1-phosphate  (cytosol)

111. Mannose-1-phosphate guanylyltransferase (GDP), EC 2.7.7.22
   GDP + H+ + D-Mannose 1-phosphate → GDP-D-mannose + Phosphate  (cytosol)
   Genes: WP_005222574.1 or WP_005224278.1

Genes: WP_005220230.1, WP_025275116.1, WP_005223661.1, WP_005223662.1, WP_005223712.1, WP_005224545.1, WP_005223710.1, WP_005223714.1, WP_005223067.1, WP_005221102.1, WP_005224696.1, WP_005223702.1, WP_005223906.1, WP_005224231.1, WP_005224233.1, WP_005222020.1, WP_005221854.1, WP_005224832.1, WP_005225011.1, WP_005224022.1, WP_005222022.1, WP_005222580.1, WP_005222574.1, WP_005224278.1, WP_005221326.1, WP_005221092.1, WP_005223632.1, WP_005224834.1, WP_025275317.1, WP_005225009.1, WP_005223914.1, WP_005224836.1, WP_005224920.1, WP_005225012.1, WP_005221088.1, WP_025275061.1, WP_005221097.1, WP_005221094.1, WP_005221099.1, WP_005221100.1, WP_025275238.1, WP_005224656.1, WP_005220891.1, WP_005221090.1, WP_005223191.1

Subsystem: Cell Envelope Biosynthesis